Proline biosynthesis V (from arginine)

Organism: Oryza rufipogon
Source: Plant Reactome R-ORU-1119318; GO: L-proline biosynthetic process (GO:0055129)

Inferred computationally, by protein orthology, from the curated rice pathway; names of forms and residue numbers follow that pathway's proteins.

Parent pathway: Amino acid biosynthesis

Steps, following the curated links (steps without a link are placed after those that make their inputs):

Reaction 1: ornithine carbamoyltransferase
Equation: L-Cit + Pi → L-Orn + CAP
Location: cytosol
Catalyst: ORUFI02G31030, ornithine carbamoyltransferase activity (EC 2.1.3.3)
Where:
  L-Cit = L-citrulline zwitterion
  L-Orn = L-ornithinium(1+)
  CAP = carbamoyl phosphate(2-)
Follows, from another pathway: Synthesis of L-Ornithine catalyzed by acetyltransferase (in Arginine biosynthesis); Synthesis of L-Ornithine catalyzed by deacetylase (in Arginine biosynthesis); arginase (in Citrulline biosynthesis)
Leads to: step 2
Leads on, in another pathway, to: ornithine aminotransferase (L-glutamate-5-semialdehyde to L-ornithine) (in Citrulline biosynthesis)

Reaction 2: ornithine aminotransferase
Equation: L-Orn + 2OG → L-Glu5S + L-Glu
Location: cytosol
Catalyst: ORUFI03G28450, L-ornithine transaminase activity (EC 2.6.1.13)
Where:
  2OG = 2-oxoglutarate(2-)
  L-Glu5S = L-glutamic 5-semialdehyde zwitterion
  L-Glu = L-glutamate(1-)
Follows, from another pathway: arginase (in Citrulline biosynthesis); glutamate-5-semialdehyde dehydrogenase (in Citrulline biosynthesis)
Leads to: step 1
Leads on, in another pathway, to: ornithine carbamoyltransferase (L-ornithine to L-citrulline) (in Citrulline biosynthesis)

Reaction 3: pyrroline-5-carboxylate reductase
Equation: 1PYR-5COOH + NAD(P)H + H+ → L-Pro + NAD(P)+
Location: cytosol
Catalyst: ORUFI01G47310, pyrroline-5-carboxylate reductase activity (EC 1.5.1.2)
Where:
  1PYR-5COOH = (S)-1-pyrroline-5-carboxylate
  NAD(P)H = any of NADH, NADPH
  L-Pro = L-proline zwitterion
  NAD(P)+ = any of NAD+, NADP+

Genes (3): ORUFI01G47310, ORUFI02G31030, ORUFI03G28450